Glutathione metabolism in Methylobacterium sp. 4-46
Subsystem of KBase model GCF_000019365.1, a genome-scale metabolic model of Methylobacterium sp. 4-46. It holds 6 reactions and 15 genes.
The model file names no subsystems; reactions are grouped by the subsystem or pathway that their identifiers have in BiGG, VMH, KEGG or MetaCyc, so a group may be only a fragment of its pathway.

- ATP + Glycine + gamma-Glutamylcysteine => ADP + Phosphate + GSH + H+ in the cytosol. gamma-L-Glutamyl-L-cysteine:glycine ligase (ADP-forming) (EC 6.3.2.3), encoded by M446_RS05310. KEGG R00497.
- H2O2 + 2 GSH => 2 H2O + Oxidized glutathione in the cytosol. Glutathione:hydrogen-peroxide oxidoreductase (EC 1.11.1.9), encoded by M446_RS26450 and M446_RS24170. KEGG R00274.
- NADP + 2 GSH <=> NADPH + H+ + Oxidized glutathione in the cytosol. glutathione:NADP+ oxidoreductase (EC 1.6.4.2, 1.8.1.7), encoded by M446_RS22975. KEGG R00115.
- H2O + GSH <=> L-Glutamate + Cys-Gly in the cytosol. glutathione gamma-glutamylaminopeptidase (EC 2.3.2.2, 3.4.19.13), encoded by M446_RS12180 and M446_RS22460 and M446_RS21820 and M446_RS23525 and M446_RS13620. KEGG R00494.
- ATP + L-Glutamate + L-Cysteine => ADP + Phosphate + H+ + gamma-Glutamylcysteine in the cytosol. L-Glutamate:L-cysteine gamma-ligase (ADP-forming) (EC 6.3.2.2), encoded by M446_RS28950. KEGG R00894.
- H2O + Cys-Gly <=> Glycine + L-Cysteine in the cytosol. L-cysteinylglycine dipeptidase (EC 3.4.11.1, 3.4.11.2, 3.4.11.23), encoded by (M446_RS16785 and M446_RS32745) or M446_RS24530 or M446_RS01290 or M446_RS30930. KEGG R00899.